Organism: Acidilobus saccharovorans 345-15, genome GCF_000144915.1 (Crenarchaeota); 2 of 4 orthologous groups of one pathway present.

- SerB, Phosphoserine phosphatase (COG0560; EC 3.1.3.3): ASAC_RS04100 (WP_013266736.1, 227 aa)
- GlyA, Glycine/serine hydroxymethyltransferase (COG0112; EC 2.1.2.1): ASAC_RS06260 (WP_013267152.1, 433 aa)
Not found in this genome: SerA (COG0111), SerC (COG1932)

Pathway or system: Serine biosynthesis.
